Archaeal ribosomal proteins in Tissierella Yu-01

Genome GCF_029537395.1 (Tissierellia); 2 of 33 orthologous groups present.

- Rpl7Ae, Ribosomal protein L7Ae (RNA K-turn-binding protein) (COG1358): P3962_RS07860 (WP_277718784.1, 80 aa)
- RPL14A, Ribosomal protein L14E/L6E/L27E (COG2163): P3962_RS07720 (WP_277718742.1, 94 aa)
Not found in this genome: RPP1A (COG2058), RPL13 (COG4352), RPL15A (COG1632), RPL18A (COG1727), RPL19A (COG2147), RPL20A (COG2157), RPL21A (COG2139), RPL24A (COG2075), RPL30E (COG1911), RPL31A (COG2097), Rpl32e (COG1717), RPL34A (COG2174), Rpl35A (COG2451), RPL43A (COG1997), RPL37A (COG2126), RPL39 (COG2167), RPL40A (COG1552), RPL42A (COG1631), RPS3A (COG1890), RPS4A (COG1471), RPS6A (COG2125), RPS8A (COG2007), RPS17A (COG1383), RPS19A (COG2238), RPS24A (COG2004), RPS25 (COG4901), RPS26B (COG4830), RPS27ae (COG1998), RPS27A (COG2051), RPS28A (COG2053), RPS30 (COG4919)
